Organism: Fasciolopsis buskii. Proteins placed by automatic annotation (unreviewed entries).

Sub-pathway: L-ornithine and urea from L-arginine
Step 1 of 1: arginase (EC 3.5.3.1). Genes: FBUS_02732 (A0A8E0VI54)
  L-arginine + H2O = urea + L-ornithine [RHEA:20569]

Pathway: urea cycle (nitrogen metabolism) in Fasciolopsis buskii.
